Wybutosine-tRNA(Phe) biosynthesis in Talaromyces islandicus

Class: tRNA modification. Proteins placed by automatic annotation (unreviewed entries).

Member: tRNA 4-demethylwyosine synthase (AdoMet-dependent) (EC 4.1.3.44). Genes: PISL3812_03581 (A0A0U1LV84)
  N(1)-methylguanosine(37) in tRNA(Phe) + pyruvate + S-adenosyl-L-methionine = 4-demethylwyosine(37) in tRNA(Phe) + 5'-deoxyadenosine + L-methionine + CO2 + H2O [RHEA:36347]
Member: tRNA(Phe) (4-demethylwyosine(37)-C(7)) aminocarboxypropyltransferase (EC 2.5.1.114). Genes: PISL3812_01587 (A0A0U1LMJ0)
  4-demethylwyosine(37) in tRNA(Phe) + S-adenosyl-L-methionine = 4-demethyl-7-[(3S)-3-amino-3-carboxypropyl]wyosine(37) in tRNA(Phe) + S-methyl-5'-thioadenosine + H(+) [RHEA:36355]
Member: tRNA(Phe) {7-[3-amino-3-(methoxycarbonyl)propyl]wyosine(37)-N}-methoxycarbonyltransferase (EC 2.3.1.231); tRNA(Phe) [7-(3-amino-3-carboxypropyl)wyosine(37)-O]-methyltransferase (EC 2.1.1.290). Genes: PISL3812_01311 (A0A0U1LLY6)
  7-[(3S)-(3-amino-3-methoxycarbonyl)propyl]wyosine(37) in tRNA(Phe) + S-adenosyl-L-methionine + CO2 = wybutosine(37) in tRNA(Phe) + S-adenosyl-L-homocysteine + 2 H(+) [RHEA:37119]
  7-[(3S)-3-amino-3-carboxypropyl]wyosine(37) in tRNA(Phe) + S-adenosyl-L-methionine = 7-[(3S)-(3-amino-3-methoxycarbonyl)propyl]wyosine(37) in tRNA(Phe) + S-adenosyl-L-homocysteine [RHEA:36903]
